EMBL GEMs Terrimicrobium sacchariphilum NM 5: Vitamins and Cofactor Biosynthesis
Organism: Terrimicrobium sacchariphilum NM 5
9 reactions and 7 genes.
The model file names no subsystems; reactions are grouped by the subsystem or pathway that their identifiers have in BiGG, VMH, KEGG or MetaCyc, so a group may be only a fragment of its pathway.

1. Oxygen Independent coproporphyrinogen-III oxidase (CPPPGOAN2)
   2 S-Adenosyl-L-methionine + Coproporphyrinogen III + 2 Nicotinamide adenine dinucleotide phosphate - reduced + 2 Ferredoxin (oxidized form 4:2) => 2 CO2 + 2 5'-Deoxyadenosine + 2 H+ + 2 L-Methionine + 2 Nicotinamide adenine dinucleotide phosphate + Protoporphyrinogen IX + 2 Ferredoxin (reduced form 4:2)  (cytosol)
   Genes: WP_075080830.1

2. Futalosine synthase (FUTS)
   Chorismate + H+ + IMP + Phosphoenolpyruvate => CO2 + 2 Phosphate + Pyruvate + Futalosine  (cytosol)
   Genes: WP_075077423.1

3. Futalosine hydrolase (FUTH), EC 3.2.2.26
   H2O + Futalosine => Hypoxanthine + De-hypoxanthine futalosine  (cytosol)

4. Dehypoxanthinylfutalosine cyclase (DHXFUTC)
   2 S-Adenosyl-L-methionine + 2 Flavodoxin reduced + De-hypoxanthine futalosine => 2 5'-Deoxyadenosine + 2 Flavodoxin semi oxidized + 2 L-Methionine + Cyclic de-hypoxanthine futalosine  (cytosol)
   Genes: WP_075077424.1 or WP_075078604.1

5. 1,4-dihydroxy-6-naphthoate synthase (DHNAS)
   Cyclic de-hypoxanthine futalosine => 1,4-Dihydroxy-2-naphthoate + D-Glyceraldehyde  (cytosol)
   Genes: WP_084400656.1

6. Hydroxymethylpyrimidine kinase (CTP) (HMPK2)
   4-Amino-5-hydroxymethyl-2-methylpyrimidine + CTP => 4-Amino-2-methyl-5-phosphomethylpyrimidine + CDP + H+  (cytosol)
   Genes: WP_075080436.1

7. Hydroxymethylpyrimidine kinase (UTP) (HMPK3)
   4-Amino-5-hydroxymethyl-2-methylpyrimidine + UTP => 4-Amino-2-methyl-5-phosphomethylpyrimidine + H+ + UDP  (cytosol)
   Genes: WP_075080436.1

8. Hydroxymethylpyrimidine kinase (GTP) (HMPK4)
   4-Amino-5-hydroxymethyl-2-methylpyrimidine + GTP => 4-Amino-2-methyl-5-phosphomethylpyrimidine + GDP + H+  (cytosol)
   Genes: WP_075080436.1

9. Phosphopantothenate-cysteine ligase (PPNCL), EC 6.3.2.5
   D-4'-Phosphopantothenate + CTP + L-Cysteine => N-((R)-4-Phosphopantothenoyl)-L-cysteine + CDP + H+ + Phosphate  (cytosol)
   Genes: WP_075080404.1

Genes: WP_075080830.1, WP_084400656.1, WP_075077424.1, WP_075078604.1, WP_075077423.1, WP_075080436.1, WP_075080404.1